Ascorbate and aldarate metabolism in unclassified Barnesiellaceae (metagenomic species pangenome msp_0870)
Subsystem of Gut microbiome atlas model msp_0870, a genome-scale metabolic model of unclassified Barnesiellaceae (metagenomic species pangenome msp_0870). It holds 7 reactions.
The model file names no subsystems; reactions are grouped by the subsystem or pathway that their identifiers have in BiGG, VMH, KEGG or MetaCyc, so a group may be only a fragment of its pathway.

reaction | equation | compartment | EC | gene rule | PMID
GDPmannose 3,5-epimerase | GDP-mannose <-> GDP-L-galactose | cytosol | 5.1.3.18 | - | -
rxn07488 | GDP-L-gulose <-> GDP-L-galactose | cytosol | 5.1.3.- | - | -
5-Dehydro-4-deoxy-D-glucarate tartronate-semialdehyde-lyase | 5-Dehydro-4-deoxy-D-glucarate <-> Pyruvate + Tartronate semialdehyde | cytosol | 4.1.2.20 | - | -
rxn02346 | Pyruvate + Tartronate semialdehyde <-> 2-Dehydro-3-deoxy-D-glucarate | cytosol | 4.1.2.20 | - | -
D-Glucuronolactone:NAD+ oxidoreductase | 2 H2O + NAD + Glucurone -> NADH + 3 H+ + D-Glucarate | cytosol | 1.2.1.3 | - | -
rxn07487 | GDP-mannose <-> GDP-L-gulose | cytosol | 5.1.3.18 | - | -
rxn07489 | H2O + L-Galactose 1-phosphate -> Phosphate + H+ + L-Galactose | cytosol | 3.1.3.- | - | -